Organism: Notoacmeibacter ruber. Proteins placed by automatic annotation (unreviewed entries).

Sub-pathway: L-homocysteine from O-succinyl-L-homoserine
Step 1 of 1. Genes: metZ (D8780_02110, A0A3L7J9T2)
  O-succinyl-L-homoserine + hydrogen sulfide = L-homocysteine + succinate [RHEA:27826]

Sub-pathway: L-homoserine from L-aspartate
Step 1 of 3: aspartate kinase (EC 2.7.2.4). Genes: D8780_10510 (A0A3L7JD25)
  L-aspartate + ATP = 4-phospho-L-aspartate + ADP [RHEA:23776]
Step 2 of 3: aspartate-semialdehyde dehydrogenase (EC 1.2.1.11). Genes: asd (D8780_13610, A0A3L7JEM7)
  L-aspartate 4-semialdehyde + phosphate + NADP(+) = 4-phospho-L-aspartate + NADPH + H(+) [RHEA:24284]

Sub-pathway: L-methionine from L-homocysteine (MetH route)
Step 1 of 1: methionine synthase (EC 2.1.1.13). Genes: D8780_11645 (A0A3L7JDA6)
  (6S)-5-methyl-5,6,7,8-tetrahydrofolate + L-homocysteine = (6S)-5,6,7,8-tetrahydrofolate + L-methionine [RHEA:11172]

Sub-pathway: O-acetyl-L-homoserine from L-homoserine
Step 1 of 1: homoserine O-acetyltransferase (EC 2.3.1.31). Genes: metAA (D8780_11285, A0A3L7JE14)
  L-homoserine + acetyl-CoA = O-acetyl-L-homoserine + CoA [RHEA:13701]

Not placed at a step:
Other members. Genes: D8780_06995 (A0A3L7JBH7)

Pathway: L-methionine biosynthesis via de novo pathway (amino-acid biosynthesis) in Notoacmeibacter ruber.
